Thiamine metabolism in Plasmodium berghei (strain Anka)
Subsystem of Path2Models BMID000000141731, a genome-scale metabolic model of Plasmodium berghei (strain Anka). It holds 7 reactions and 4 genes.
The model assigns no subsystems; reactions are grouped by the KEGG pathway of their KEGG reaction, so a group may be only a fragment of its pathway. Arrows are two-way because the pipeline did not curate directions.

1. L-cysteine:[ThiI] sulfurtransferase, EC 2.8.1.7
   L-cysteine zwitterion + [Enzyme]-cysteine <=> L-alanine zwitterion + [Enzyme]-S-sulfanylcysteine  (intracellular)
   Genes: PB000702_00_0

2. 1-Deoxy-D-xylulose-5-phosphate pyruvate-lyase (carboxylating), EC 2.2.1.7
   H(+) + pyruvate + D-glyceraldehyde 3-phosphate <=> CO(2) + 1-deoxy-D-xylulose 5-phosphate(2-)  (intracellular)
   Genes: PB000837_00_0 or MetaCyc_PB000837_00_0_MONOMER

3. ATP:4-amino-2-methyl-5-phosphomethylpyrimidine phosphotransferase, EC 2.7.4.7
   2-Methyl-4-amino-5-hydroxymethylpyrimidine diphosphate + ADP <=> ATP + 4-amino-2-methyl-5-phosphonatomethylpyrimidine(2-)  (intracellular)

4. ATP:4-amino-5-hydroxymethyl-2-methylpyrimidine 5-phosphotransferase, EC 2.7.1.49
   H(+) + ADP + 4-amino-2-methyl-5-phosphonatomethylpyrimidine(2-) <=> ATP + 4-amino-5-hydroxymethyl-2-methylpyrimidine  (intracellular)

5. ATP:4-methyl-5-(2-hydroxyethyl)-thiazole 2-phosphotransferase, EC 2.7.1.50
   H(+) + ADP + 4-methyl-5-(2-phosphonatooxyethyl)thiazole(2-) <=> ATP + 5-(2-hydroxyethyl)-4-methylthiazole  (intracellular)
   Genes: MetaCyc_PB000537_03_0_MONOMER

6. 2-methyl-4-amino-5-hydroxymethylpyrimidine-diphosphate:4-methyl-5-(2-phosphoethyl)-thiazole 2-methyl-4-aminopyridine-5-methenyltransferase, EC 2.5.1.3
   H(+) + 2-Methyl-4-amino-5-hydroxymethylpyrimidine diphosphate + 4-methyl-5-(2-phosphonatooxyethyl)thiazole(2-) <=> diphosphate(3-) + thiamine(1+) monophosphate(2-)  (intracellular)
   Genes: MetaCyc_PB000537_03_0_MONOMER

7. ATP:thiamin-phosphate phosphotransferase, EC 2.7.4.16
   ATP + thiamine(1+) monophosphate(2-) <=> ADP + Thiamine diphosphate  (intracellular)

Genes: PB000702_00_0, PB000837_00_0, MetaCyc_PB000837_00_0_MONOMER, MetaCyc_PB000537_03_0_MONOMER